L-proline degradation into L-glutamate in Halorubrum lacusprofundi ATCC 49239

Class: Amino-acid degradation. Proteins placed by automatic annotation (unreviewed entries).

Sub-pathway: L-glutamate from L-proline
Step 1 of 2: proline dehydrogenase (EC 1.5.5.2). Genes: Hlac_1150 (B9LN06), Hlac_0351 (B9LSB0)
  L-proline + a quinone = (S)-1-pyrroline-5-carboxylate + a quinol + H(+) [RHEA:23784]
